# One carbon pool by folate - Mesorhizobium huakuii
KEGG pathway mhua00670
Organism: Mesorhizobium huakuii (Prokaryotes > Bacteria > Alphaproteobacteria > Mesorhizobium)
Genes are placed on KEGG's reference pathway by orthology. The organism may not use every step.
Class: Metabolism > Metabolism of cofactors and vitamins

C1-unit interconversion, prokaryotes (module M00140, complete in this genome):
(1) Tetrahydrofolate <=> 5,10-Methylenetetrahydrofolate. 5,10-Methylenetetrahydrofolate + Glycine + H2O <=> Tetrahydrofolate + L-Serine (R00945, EC 2.1.2.1). Catalysed by glycine hydroxymethyltransferase: MCHK_1715.
(2) 5,10-Methylenetetrahydrofolate <=> 5,10-Methenyltetrahydrofolate. 5,10-Methylenetetrahydrofolate + NADP+ <=> 5,10-Methenyltetrahydrofolate + NADPH (R01220, EC 1.5.1.5). Catalysed by methylenetetrahydrofolate dehydrogenase (NADP+) / methenyltetrahydrofolate cyclohydrolase: folD (MCHK_0194), MCHK_0490, folD (MCHK_8419).
(3) 5,10-Methenyltetrahydrofolate <=> 10-Formyltetrahydrofolate. 5,10-Methenyltetrahydrofolate + H2O <=> 10-Formyltetrahydrofolate + H+ (R01655, EC 3.5.4.9). Catalysed by methylenetetrahydrofolate dehydrogenase (NADP+) / methenyltetrahydrofolate cyclohydrolase: folD, MCHK_0490.
(4) 10-Formyltetrahydrofolate <=> Tetrahydrofolate. Tetrahydrofolate + Formate + ATP <=> ADP + Orthophosphate + 10-Formyltetrahydrofolate (R00943, EC 6.3.4.3). Catalysed by formate--tetrahydrofolate ligase: MCHK_09035.

Methionine degradation (module M00035, complete in this genome):
(1) L-Methionine => S-Adenosyl-L-methionine. Orthophosphate + Diphosphate + S-Adenosyl-L-methionine <=> ATP + L-Methionine + H2O (R00177, EC 2.5.1.6). Catalysed by S-adenosylmethionine synthetase: MCHK_6536.
(2) S-Adenosyl-L-methionine => S-Adenosyl-L-homocysteine. S-Adenosyl-L-methionine + DNA cytosine <=> S-Adenosyl-L-homocysteine + 5-Methylcytosine in DNA (R04858, EC 2.1.1.37). Catalysed by DNA (cytosine-5)-methyltransferase 1: MCHK_10380.
(3) S-Adenosyl-L-homocysteine => L-Homocysteine. S-Adenosyl-L-homocysteine + H2O <=> Adenosine + L-Homocysteine (R00192, EC 3.13.2.1). Catalysed by adenosylhomocysteinase: MCHK_6146.
(4) L-Serine + L-Homocysteine => L-Cystathionine. L-Serine + L-Homocysteine <=> L-Cystathionine + H2O (R01290, EC 4.2.1.22). Catalysed by cystathionine beta-synthase: MCHK_5667.

Betaine biosynthesis, choline => betaine (module M00555, complete in this genome):
(1) Choline => Betaine aldehyde. Choline + Acceptor <=> Betaine aldehyde + Reduced acceptor (R01025, EC 1.1.99.1). Catalysed by choline dehydrogenase: betA (MCHK_1078).
(2) Betaine aldehyde => Betaine. Betaine aldehyde + NAD+ + H2O <=> Betaine + NADH + 2 H+ (R02565, EC 1.2.1.8). Catalysed by betaine-aldehyde dehydrogenase: betB (MCHK_1077). Alternatively: Betaine aldehyde + NADP+ + H2O <=> Betaine + NADPH + 2 H+ (R02566, EC 1.2.1.8). Catalysed by betaine-aldehyde dehydrogenase: betB.

Further reactions:
* N,N-Dimethylglycine => Sarcosine. N,N-Dimethylglycine + Tetrahydrofolate + Electron-transferring flavoprotein <=> Sarcosine + 5,10-Methylenetetrahydrofolate + Reduced electron-transferring flavoprotein (R01565, EC 1.5.8.4). Catalysed by dimethylglycine dehydrogenase: MCHK_0600, MCHK_2856, MCHK_2910, MCHK_3149, MCHK_3256, MCHK_4075, MCHK_6281.
* L-Cystathionine => L-Cysteine. L-Cystathionine + H2O <=> L-Cysteine + Ammonia + 2-Oxobutanoate (R01001, EC 4.4.1.1). Catalysed by cystathionine gamma-lyase: MCHK_3188, MCHK_5666.
* 5-Methyltetrahydrofolate <=> Tetrahydrofolate. 5-Methyltetrahydrofolate + L-Homocysteine <=> Tetrahydrofolate + L-Methionine (R00946, EC 2.1.1.13). Catalysed by 5-methyltetrahydrofolate--homocysteine methyltransferase: bmt (MCHK_2862), MCHK_2878.
* Tetrahydrofolate <=> 5,10-Methylenetetrahydrofolate. [Protein]-S8-aminomethyldihydrolipoyllysine + Tetrahydrofolate <=> Dihydrolipoylprotein + 5,10-Methylenetetrahydrofolate + Ammonia (R04125, EC 2.1.2.10). Catalysed by glycine cleavage system T protein (aminomethyltransferase): gcvT (MCHK_2557), MCHK_5857.
* 5,10-Methylenetetrahydrofolate <=> Dihydrofolate. dUMP + 5,10-Methylenetetrahydrofolate <=> Dihydrofolate + dTMP (R02101, EC 2.1.1.45). Catalysed by thymidylate synthase: MCHK_3108.
* Dihydrofolate <=> Tetrahydrofolate. Tetrahydrofolate + NAD+ <=> Dihydrofolate + NADH + H+ (R00936, EC 1.5.1.3). Catalysed by dihydrofolate reductase: MCHK_3091.
* Dihydrofolate <=> Tetrahydrofolate. Tetrahydrofolate + NADP+ <=> Dihydrofolate + NADPH + H+ (R00939, EC 1.5.1.3). Catalysed by dihydrofolate reductase: MCHK_3091.
* 5,10-Methylenetetrahydrofolate => 5-Methyltetrahydrofolate. 5-Methyltetrahydrofolate + NAD+ <=> 5,10-Methylenetetrahydrofolate + NADH + H+ (R07168, EC 1.5.1.54). Catalysed by methylenetetrahydrofolate reductase (NADH): MCHK_2877, metF (MCHK_3206).
* 5,10-Methenyltetrahydrofolate => Folinic acid. Folinic acid <=> 5,10-Methenyltetrahydrofolate + H2O (R02300, EC 2.1.2.10). Catalysed by glycine cleavage system T protein (aminomethyltransferase): gcvT, MCHK_5857.
* Folinic acid => 5,10-Methenyltetrahydrofolate. ATP + Folinic acid + H+ <=> ADP + Orthophosphate + 5,10-Methenyltetrahydrofolate (R02301, EC 6.3.3.2). Catalysed by 5-formyltetrahydrofolate cyclo-ligase: MCHK_2146, MCHK_5270.
* 5,10-Methenyltetrahydrofolate => Tetrahydrofolate. 5'-Phosphoribosylglycinamide + 5,10-Methenyltetrahydrofolate + H2O <=> 5'-Phosphoribosyl-N-formylglycinamide + Tetrahydrofolate (R04326, EC 2.1.2.2). Catalysed by phosphoribosylglycinamide formyltransferase 1: MCHK_1376.
* 10-Formyltetrahydrofolate => Tetrahydrofolate. 10-Formyltetrahydrofolate + H2O <=> Formate + Tetrahydrofolate (R00944, EC 3.5.1.10). Catalysed by formyltetrahydrofolate deformylase: purU (MCHK_8418).
* 10-Formyltetrahydrofolate <=> Tetrahydrofolate. 10-Formyltetrahydrofolate + 5'-Phosphoribosylglycinamide <=> Tetrahydrofolate + 5'-Phosphoribosyl-N-formylglycinamide (R04325, EC 2.1.2.2). Catalysed by phosphoribosylglycinamide formyltransferase 1: MCHK_1376.
* 10-Formyltetrahydrofolate <=> Tetrahydrofolate. 10-Formyltetrahydrofolate + 1-(5'-Phosphoribosyl)-5-amino-4-imidazolecarboxamide <=> Tetrahydrofolate + 1-(5'-Phosphoribosyl)-5-formamido-4-imidazolecarboxamide (R04560, EC 2.1.2.3). Catalysed by phosphoribosylaminoimidazolecarboxamide formyltransferase / IMP cyclohydrolase: purH (MCHK_5365).
* Folate => Tetrahydrofolate. Tetrahydrofolate + 2 NAD+ <=> Folate + 2 NADH + 2 H+ (R00937, EC 1.5.1.3). Catalysed by dihydrofolate reductase: MCHK_3091.
* Folate => Tetrahydrofolate. Tetrahydrofolate + 2 NADP+ <=> Folate + 2 NADPH + 2 H+ (R00940, EC 1.5.1.3). Catalysed by dihydrofolate reductase: MCHK_3091.
* Folate <=> Dihydrofolate. Dihydrofolate + NAD+ <=> Folate + NADH + H+ (R02235, EC 1.5.1.3). Catalysed by dihydrofolate reductase: MCHK_3091.
* Folate <=> Dihydrofolate. Dihydrofolate + NADP+ <=> Folate + NADPH + H+ (R02236, EC 1.5.1.3). Catalysed by dihydrofolate reductase: MCHK_3091.

Other genes on the map:
* gcvP (MCHK_2559): aminomethyl-transferring glycine dehydrogenase [K00281; EC 1.4.4.2]
* lpdA (MCHK_2169): dihydrolipoyl dehydrogenase [K00382; EC 1.8.1.4]
* MCHK_5509: dihydrolipoyl dehydrogenase [K00382; EC 1.8.1.4]
* lpdA (MCHK_5640): dihydrolipoyl dehydrogenase [K00382; EC 1.8.1.4]
* gcvH (MCHK_2558): glycine cleavage system protein GcvH [K02437]

Modules complete in this genome:
* Methionine degradation (M00035)
* C1-unit interconversion, prokaryotes (M00140)
* Cysteine biosynthesis, homocysteine + serine => cysteine (M00338)
* Betaine biosynthesis, choline => betaine (M00555)
* Glycine cleavage system (M00621)
